PpGpp biosynthesis in Dorea phocaeensis

Class: Purine metabolism. Proteins placed by automatic annotation (unreviewed entries).

Sub-pathway: ppGpp from GTP
Step 1 of 2: GTP diphosphokinase (EC 2.7.6.5). Genes: G5A66_02230 (A0A850HF61)
  GTP + ATP = guanosine 3'-diphosphate 5'-triphosphate + AMP [RHEA:22088]

Not placed at a step:
Other members. Genes: G5A66_06615 (A0A850HG98)
